MapMan bin: Coenzyme metabolism > molybdenum cofactor biosynthesis > molybdopterin biosynthesis
Species: Capsicum annuum
Database: MapMan bin assignment (PLAZA 5.0)
Identifier: 7.1.2
Parent bin: Coenzyme metabolism > molybdenum cofactor biosynthesis
Child terms with annotated genes: Coenzyme metabolism > molybdenum cofactor biosynthesis > molybdopterin biosynthesis > sulphurylase (CNX5) (2); Coenzyme metabolism > molybdenum cofactor biosynthesis > molybdopterin biosynthesis > molybdopterin synthase complex (2)

Coenzyme metabolism > molybdenum cofactor biosynthesis > molybdopterin biosynthesis > sulphurylase (CNX5) (2):
CAN.G1099.1 CAN.G337.68

Coenzyme metabolism > molybdenum cofactor biosynthesis > molybdopterin biosynthesis > molybdopterin synthase complex (2):
CAN.G65.208, CAN.G836.15
